Pathway: Tyrosine metabolism - Paenibacillus woosongensis
KEGG pathway pwn00350
Organism: Paenibacillus woosongensis (Prokaryotes > Bacteria > Bacilli > Paenibacillus)
Genes are placed on KEGG's reference pathway by orthology. The organism may not use every step.
Class: Metabolism > Amino acid metabolism

## Reactions
L-Tyrosine <=> 3-(4-Hydroxyphenyl)pyruvate. L-Tyrosine + 2-Oxoglutarate <=> 3-(4-Hydroxyphenyl)pyruvate + L-Glutamate (R00734, EC 2.6.1.1, 2.6.1.9). Catalysed by histidinol-phosphate aminotransferase: hisC (QNH46_05915), hisC (QNH46_14455); aspartate aminotransferase: QNH46_05920.
4-Hydroxyphenylacetate => 3,4-Dihydroxyphenylacetate. 4-Hydroxyphenylacetate + Oxygen + NADH + H+ <=> 3,4-Dihydroxyphenylacetate + NAD+ + H2O (R02698, EC 1.14.14.9). Catalysed by anthranilate 3-monooxygenase (FAD) / 4-hydroxyphenylacetate 3-monooxygenase: QNH46_03550.
3-Hydroxyphenylacetate => 3,4-Dihydroxyphenylacetate. 3-Hydroxyphenylacetate + Oxygen + NADH + H+ <=> 3,4-Dihydroxyphenylacetate + NAD+ + H2O (R03299, EC 1.14.14.9). Catalysed by anthranilate 3-monooxygenase (FAD) / 4-hydroxyphenylacetate 3-monooxygenase: QNH46_03550.
3,4-Dihydroxyphenylethyleneglycol <=> 3,4-Dihydroxymandelaldehyde. 3,4-Dihydroxyphenylethyleneglycol + NAD+ <=> 3,4-Dihydroxymandelaldehyde + NADH + H+ (R04880, EC 1.1.1.1). Catalysed by acetaldehyde dehydrogenase / alcohol dehydrogenase: adhE (QNH46_15205).
